Organism: Eragrostis curvula
Source: MapMan bin assignment (PLAZA 5.0)

Genes assigned to this bin (2):
- EJB05_55304
- EJB05_55328

MapMan bin: Photosynthesis > photophosphorylation > Cytb6/f to PS-I electron carriers > plastocyanin copper-protein (PetE)
Identifier: 1.1.3.1
Parent bin: Photosynthesis > photophosphorylation > Cytb6/f to PS-I electron carriers
